Mycolic acid biosynthesis in Amycolatopsis keratiniphila

Class: Lipid metabolism. Proteins placed by automatic annotation (unreviewed entries).

Member: enoyl-[acyl-carrier-protein] reductase (NADH) (EC 1.3.1.9). Genes: fabI (AORI_3781, R4T1T0)
  a 2,3-saturated acyl-[ACP] + NAD(+) = a (2E)-enoyl-[ACP] + NADH + H(+) [RHEA:10240]
